A KEGG organism pathway
Organism: Arabidopsis lyrata (lyrate rockcress) (Eukaryotes > Plants > Eudicots > Mustard family)
Projected from a reference pathway through KEGG orthologs, so not all of it need apply to this organism.

Reaction sequence 1:
(1) Pyruvate => (S)-2-Acetolactate. (S)-2-Acetolactate + CO2 <=> 2 Pyruvate (R00226, EC 2.2.1.6). Catalysed by acetolactate synthase I/II/III large subunit: 9311981; acetolactate synthase I/III small subunit: 9317264, 9309835.
(2) (S)-2-Acetolactate <=> 3-Hydroxy-3-methyl-2-oxobutanoic acid (R05071, EC 1.1.1.86). Catalysed by ketol-acid reductoisomerase: 9314298.
(3) 3-Hydroxy-3-methyl-2-oxobutanoic acid <=> (R)-2,3-Dihydroxy-3-methylbutanoate. (R)-2,3-Dihydroxy-3-methylbutanoate + NADP+ <=> 3-Hydroxy-3-methyl-2-oxobutanoic acid + NADPH + H+ (R04440, EC 1.1.1.86). Catalysed by ketol-acid reductoisomerase: 9314298.
- Alternative to steps 2-3: (S)-2-Acetolactate => (R)-2,3-Dihydroxy-3-methylbutanoate. (R)-2,3-Dihydroxy-3-methylbutanoate + NADP+ <=> (S)-2-Acetolactate + NADPH + H+ (R04439, EC 1.1.1.86). Catalysed by ketol-acid reductoisomerase: 9314298.
(4) (R)-2,3-Dihydroxy-3-methylbutanoate => 3-Methyl-2-oxobutanoic acid. (R)-2,3-Dihydroxy-3-methylbutanoate <=> 3-Methyl-2-oxobutanoic acid + H2O (R04441, EC 4.2.1.9). Catalysed by dihydroxy-acid dehydratase: 9319583.
(5) 3-Methyl-2-oxobutanoic acid => L-Valine. L-Valine + 2-Oxoglutarate <=> 3-Methyl-2-oxobutanoic acid + L-Glutamate (R01214, EC 2.6.1.42). Catalysed by branched-chain amino acid aminotransferase: 9312058, 9330294, 9325852, 9328608, 9301055, 9327617.
(6) New starting compound: 2-Oxobutanoate => (S)-2-Aceto-2-hydroxybutanoate. Pyruvate + 2-Oxobutanoate <=> (S)-2-Aceto-2-hydroxybutanoate + CO2 (R08648, EC 2.2.1.6). Catalysed by acetolactate synthase I/II/III large subunit: 9311981; acetolactate synthase I/III small subunit: 9317264, 9309835.
(7) (S)-2-Aceto-2-hydroxybutanoate <=> (R)-3-Hydroxy-3-methyl-2-oxopentanoate (R05069, EC 1.1.1.86). Catalysed by ketol-acid reductoisomerase: 9314298.
(8) (R)-3-Hydroxy-3-methyl-2-oxopentanoate <=> (R)-2,3-Dihydroxy-3-methylpentanoate. (R)-2,3-Dihydroxy-3-methylpentanoate + NADP+ <=> (R)-3-Hydroxy-3-methyl-2-oxopentanoate + NADPH + H+ (R05068, EC 1.1.1.86). Catalysed by ketol-acid reductoisomerase: 9314298.
(9) (R)-2,3-Dihydroxy-3-methylpentanoate => (S)-3-Methyl-2-oxopentanoic acid. (R)-2,3-Dihydroxy-3-methylpentanoate <=> (S)-3-Methyl-2-oxopentanoic acid + H2O (R05070, EC 4.2.1.9). Catalysed by dihydroxy-acid dehydratase: 9319583.
(10) (S)-3-Methyl-2-oxopentanoic acid => L-Isoleucine. L-Isoleucine + 2-Oxoglutarate <=> (S)-3-Methyl-2-oxopentanoic acid + L-Glutamate (R02199, EC 2.6.1.42). Catalysed by branched-chain amino acid aminotransferase: 9312058, 9330294, 9325852, 9328608, 9301055, 9327617.

Reaction sequence 2:
(1) 3-Methyl-2-oxobutanoic acid + Acetyl-CoA => alpha-Isopropylmalate. alpha-Isopropylmalate + CoA <=> Acetyl-CoA + 3-Methyl-2-oxobutanoic acid + H2O (R01213, EC 2.3.3.13). Catalysed by 2-isopropylmalate synthase: 9325024, 9326343.
(2) alpha-Isopropylmalate <=> (2R,3S)-3-Isopropylmalate. alpha-Isopropylmalate <=> 2-Isopropylmaleate + H2O (R03968, EC 4.2.1.33). Catalysed by 3-isopropylmalate/(R)-2-methylmalate dehydratase large subunit: 9299319; 3-isopropylmalate/(R)-2-methylmalate dehydratase small subunit: 9316090; 3-isopropylmalate/methylthioalkylmalate dehydratase small subunit: 9316091. Then: (2R,3S)-3-Isopropylmalate <=> 2-Isopropylmaleate + H2O (R04001, EC 4.2.1.33). Catalysed by 3-isopropylmalate/(R)-2-methylmalate dehydratase large subunit: 9299319; 3-isopropylmalate/(R)-2-methylmalate dehydratase small subunit: 9316090; 3-isopropylmalate/methylthioalkylmalate dehydratase small subunit: 9316091.
(3) (2R,3S)-3-Isopropylmalate => 4-Methyl-2-oxopentanoate. (2R,3S)-3-Isopropylmalate + NAD+ <=> (2S)-2-Isopropyl-3-oxosuccinate + NADH + H+ (R04426, EC 1.1.1.85). Catalysed by 3-isopropylmalate dehydrogenase: 9325350, 9325349. Then: 4-Methyl-2-oxopentanoate + CO2 <=> (2S)-2-Isopropyl-3-oxosuccinate (R01652). Non-enzymatic.

Reaction sequence 3 (genes listed for only part of it):
(1) Pyruvate => (R)-2-Methylmalate. Reaction R07399. No gene is listed for this step.
(2) (R)-2-Methylmalate => 2-Methylmaleate. (R)-2-Methylmalate <=> 2-Methylmaleate + H2O (R03896, EC 4.2.1.35). Catalysed by 3-isopropylmalate/(R)-2-methylmalate dehydratase large subunit: 9299319; 3-isopropylmalate/(R)-2-methylmalate dehydratase small subunit: 9316090.
(3) 2-Methylmaleate => D-erythro-3-Methylmalate. 2-Methylmaleate + H2O <=> D-erythro-3-Methylmalate (R03898, EC 4.2.1.35). Catalysed by 3-isopropylmalate/(R)-2-methylmalate dehydratase large subunit: 9299319; 3-isopropylmalate/(R)-2-methylmalate dehydratase small subunit: 9316090.
(4) D-erythro-3-Methylmalate => 2-Oxobutanoate. 2-Oxobutanoate + CO2 + NADH + H+ <=> D-erythro-3-Methylmalate + NAD+ (R00994, EC 1.1.1.85). Catalysed by 3-isopropylmalate dehydrogenase: 9325350, 9325349.

Further reactions:
- L-Threonine => 2-Oxobutanoate. L-Threonine <=> 2-Oxobutanoate + Ammonia (R00996, EC 4.3.1.19). Catalysed by threonine dehydratase: 9320840.
- L-Leucine <=> 4-Methyl-2-oxopentanoate. L-Leucine + 2-Oxoglutarate <=> 4-Methyl-2-oxopentanoate + L-Glutamate (R01090, EC 2.6.1.42). Catalysed by branched-chain amino acid aminotransferase: 9312058, 9330294, 9325852, 9328608, 9301055, 9327617.

Compounds on the reference map, across all species:
Pyruvate; Acetyl-CoA; 2-Oxobutanoate; L-Leucine; 3-Methyl-2-oxobutanoic acid; L-Valine; L-Threonine; 4-Methyl-2-oxopentanoate; L-Isoleucine; (S)-3-Methyl-2-oxopentanoic acid; 2-Methylmaleate; alpha-Isopropylmalate; (R)-2-Methylmalate; 2-Isopropylmaleate; 3-Hydroxy-3-methyl-2-oxobutanoic acid; (2S)-2-Isopropyl-3-oxosuccinate; (R)-2,3-Dihydroxy-3-methylbutanoate; (2R,3S)-3-Isopropylmalate; (S)-2-Aceto-2-hydroxybutanoate; (R)-2,3-Dihydroxy-3-methylpentanoate; (S)-2-Acetolactate; D-erythro-3-Methylmalate; (R)-3-Hydroxy-3-methyl-2-oxopentanoate

Name of this pathway: Valine, leucine and isoleucine biosynthesis - Arabidopsis lyrata (lyrate rockcress)
KEGG pathway aly00290
Class: Metabolism > Amino acid metabolism

Modules complete in this genome:
- Valine/isoleucine biosynthesis, pyruvate => valine / 2-oxobutanoate => isoleucine (M00019)
- Isoleucine biosynthesis, threonine => 2-oxobutanoate => isoleucine (M00570)
- Leucine biosynthesis, 2-oxoisovalerate => 2-oxoisocaproate (M00432)

Related pathways:
- Glycine, serine and threonine metabolism; Valine, leucine and isoleucine degradation; Pyruvate metabolism
